A KEGG organism pathway
Organism: Micromonospora craniellae (Prokaryotes > Bacteria > Actinomycetota > Micromonospora)
Genes are placed on KEGG's reference pathway by orthology. The organism may not use every step.

Genes
  pcrA (ID554_19675): DNA helicase PcrA [K03657; EC 5.6.2.4]
  ID554_20030: ATP-dependent helicase [K03657; EC 5.6.2.4]
  ID554_20085: ATP-dependent DNA helicase UvrD2 [K03657; EC 5.6.2.4]
  ID554_08470: exodeoxyribonuclease VII large subunit [K03601; EC 3.1.11.6]
  ID554_08475: exodeoxyribonuclease VII small subunit [K03602; EC 3.1.11.6]
  ID554_13625: single-stranded DNA-binding protein [K03111]
  ssb (ID554_21500): single-stranded DNA-binding protein [K03111]
  dnaE (ID554_02365): DNA polymerase III subunit alpha [K02337; EC 2.7.7.7]
  dnaN (ID554_13800): DNA polymerase III subunit beta [K02338; EC 2.7.7.7]
  ID554_16820: DNA polymerase III subunit gamma and tau [K02343; EC 2.7.7.7]
  holA (ID554_21970): DNA polymerase III subunit delta [K02340; EC 2.7.7.7]
  ID554_10780: DNA polymerase III subunit delta' [K02341; EC 2.7.7.7]
  ID554_23550: DEDD exonuclease domain-containing protein [K02342; EC 2.7.7.7]
  ligA (ID554_05570): NAD-dependent DNA ligase LigA [K01972; EC 6.5.1.2]

This pathway is Mismatch repair - Micromonospora craniellae.
KEGG pathway mcra03430
Class: Genetic Information Processing > Replication and repair

DNA mismatch repair (MMR) is a highly conserved biological pathway that plays a key role in maintaining genomic stability. MMR corrects DNA mismatches generated during DNA replication, thereby preventing mutations from becoming permanent in dividing cells. MMR also suppresses homologous recombination and was recently shown to play a role in DNA damage signaling. Defects in MMR are associated with genome-wide instability, predisposition to certain types of cancer including HNPCC, resistance to certain chemotherapeutic agents, and abnormalities in meiosis and sterility in mammalian systems. The Escherichia coli MMR pathway has been extensively studied and is well characterized. In E. coli, the mismatch-activated MutS-MutL-ATP complex licenses MutH to incise the nearest unmethylated GATC sequence. UvrD and an exonuclease generate a gap. This gap is filled by pol III and DNA ligase. The GATC sites are then methylated by Dam. Several human MMR proteins have been identified based on their homology to E. coli MMR proteins. These include human homologs of MutS and MutL. Although E. coli MutS and MutL proteins are homodimers, human MutS and MutL homologs are heterodimers. The role of hemimethylated dGATC sites as a signal for strand discrimination is not conserved from E. coli to human. Human MMR is presumed to be nick-directed in vivo, and is thought to discriminate daughter and template strands using a strand-specific nick.
